L-lysine biosynthesis via DAP pathway in Pseudochrobactrum saccharolyticum

Class: Amino-acid biosynthesis. Proteins placed by automatic annotation (unreviewed entries).

Sub-pathway: (S)-tetrahydrodipicolinate from L-aspartate
Step 1 of 4: aspartate kinase (EC 2.7.2.4). Genes: HNQ68_002942 (A0A7W8EPA4)
  L-aspartate + ATP = 4-phospho-L-aspartate + ADP [RHEA:23776]
Step 2 of 4: aspartate-semialdehyde dehydrogenase (EC 1.2.1.11). Genes: asd (HNQ68_001095, A0A7W8EPF3)
  L-aspartate 4-semialdehyde + phosphate + NADP(+) = 4-phospho-L-aspartate + NADPH + H(+) [RHEA:24284]
Step 3 of 4: 4-hydroxy-tetrahydrodipicolinate synthase (EC 4.3.3.7). Genes: dapA (HNQ68_003181, A0A7W8ANW9)
  L-aspartate 4-semialdehyde + pyruvate = (2S,4S)-4-hydroxy-2,3,4,5-tetrahydrodipicolinate + H2O + H(+) [RHEA:34171]
Step 4 of 4: 4-hydroxy-tetrahydrodipicolinate reductase (EC 1.17.1.8). Genes: dapB (HNQ68_002770, A0A7W8AMY6)
  (S)-2,3,4,5-tetrahydrodipicolinate + NAD(+) + H2O = (2S,4S)-4-hydroxy-2,3,4,5-tetrahydrodipicolinate + NADH + H(+) [RHEA:35323]
  (S)-2,3,4,5-tetrahydrodipicolinate + NADP(+) + H2O = (2S,4S)-4-hydroxy-2,3,4,5-tetrahydrodipicolinate + NADPH + H(+) [RHEA:35331]

Sub-pathway: LL-2,6-diaminopimelate from (S)-tetrahydrodipicolinate (succinylase route)
Step 1 of 3: 2,3,4,5-tetrahydropyridine-2,6-dicarboxylate N-succinyltransferase (EC 2.3.1.117). Genes: dapD (HNQ68_002791, A0A7W8ER84)
  (S)-2,3,4,5-tetrahydrodipicolinate + succinyl-CoA + H2O = (S)-2-succinylamino-6-oxoheptanedioate + CoA [RHEA:17325]
Step 3 of 3: succinyl-diaminopimelate desuccinylase (EC 3.5.1.18). Genes: dapE (HNQ68_002787, A0A7W8ER23)
  N-succinyl-(2S,6S)-2,6-diaminopimelate + H2O = (2S,6S)-2,6-diaminopimelate + succinate [RHEA:22608]

Sub-pathway: DL-2,6-diaminopimelate from LL-2,6-diaminopimelate
Step 1 of 1: diaminopimelate epimerase (EC 5.1.1.7). Genes: dapF (HNQ68_001003, A0A7W8AJN3), dapF (HNQ68_002686, A0A7W8ER48)
  (2S,6S)-2,6-diaminopimelate = meso-2,6-diaminopimelate [RHEA:15393]

Sub-pathway: L-lysine from DL-2,6-diaminopimelate
Step 1 of 1: diaminopimelate decarboxylase (EC 4.1.1.20). Genes: lysA (HNQ68_002685, A0A7W8EQP9)
  meso-2,6-diaminopimelate + H(+) = L-lysine + CO2 [RHEA:15101]
